Citric Acid Cycle in Paraburkholderia sacchari LMG 19450
Subsystem of EMBL GEMs Paraburkholderia sacchari LMG 19450, a genome-scale metabolic model of Paraburkholderia sacchari LMG 19450. It holds 12 reactions and 25 genes.
The model file names no subsystems; reactions are grouped by the subsystem or pathway that their identifiers have in BiGG, VMH, KEGG or MetaCyc, so a group may be only a fragment of its pathway.

- CoA + S Succinyldihydrolipoamide → Succinyl-CoA + Dihydrolipoamide in the cytosol. Oxoglutarate dehydrogenase (dihydrolipoamide S-succinyltransferase) (EC 2.3.1.61), encoded by WP_035525967.1.
- ATP + CoA + Succinate ⇌ ADP + Phosphate + Succinyl-CoA in the cytosol. Succinyl-CoA synthetase (ADP-forming) (EC 6.2.1.5), encoded by (WP_035525484.1 and WP_035525486.1) or (WP_035525484.1 and WP_035532387.1) or (WP_035532385.1 and WP_035532387.1).
- Fumarate + H2O ⇌ L-Malate in the cytosol. Fumarase (EC 4.2.1.2), encoded by WP_035522856.1 or WP_084225109.1.
- L-Malate + NAD+ ⇌ H+ + NADH + Oxaloacetate in the cytosol. Malate dehydrogenase (EC 1.1.1.37), encoded by WP_035531254.1.
- Acetyl-CoA + H2O + Oxaloacetate → Citrate + CoA + H+ in the cytosol. Citrate synthase (EC 2.3.3.3), encoded by WP_035521759.1 or WP_035522127.1 or WP_035524842.1 or WP_035531271.1 or WP_035532792.1.
- Citrate ⇌ Isocitrate in the cytosol. Aconitase (EC 4.2.1.3), encoded by WP_035528635.1 or WP_035531246.1.
- Cis-Aconitate + H2O ⇌ Isocitrate in the cytosol. Aconitase (half-reaction B, Isocitrate hydro-lyase) (EC 4.2.1.3), encoded by WP_035528635.1 or WP_035531246.1.
- Isocitrate + NADP+ ⇌ 2-Oxoglutarate + CO2 + NADPH in the cytosol. Isocitrate dehydrogenase (NADP) (EC 1.1.1.42), encoded by WP_035522925.1 or WP_035529437.1.
- 2-Oxoglutarate + CoA + NAD+ → CO2 + NADH + Succinyl-CoA in the cytosol. 2-Oxogluterate dehydrogenase (EC 2.3.1.61), encoded by WP_035525965.1 and WP_035525967.1 and WP_035525971.1.
- Citrate ⇌ Cis-Aconitate + H2O in the cytosol. Aconitase (half-reaction A, Citrate hydro-lyase) (EC 4.2.1.3), encoded by WP_035528635.1 or WP_035531246.1.
- Citrate → Acetate + Oxaloacetate in the cytosol. Citrate lyase (EC 4.1.3.6), encoded by WP_084225924.1.
- FADH2 + Fumarate → FAD + Succinate in the cytosol. Succinate dehydrogenase (EC 1.3.5.1), encoded by WP_035525431.1 or (WP_035531257.1 and WP_035531259.1 and WP_035531261.1 and WP_035531265.1).